MapMan bin: Protein homeostasis > proteolysis > serine peptidase activities > chloroplast Clp-type protease complex > ClpP proteolytic core activities > proteolytic component *(ClpP4)
Species: Solanum tuberosum
Database: MapMan bin assignment (Mercator4 v7, UniTato)
Identifier: 19.3.2.7.1.3
Parent bin: Protein homeostasis > proteolysis > serine peptidase activities > chloroplast Clp-type protease complex > ClpP proteolytic core activities

Genes assigned to this bin (1):
- Soltu.DM.08G021200
